One subsystem of AGORA2 Clostridium asparagiforme DSM 15981, a genome-scale metabolic model of Clostridium asparagiforme DSM 15981, version 2.01: 23 reactions and 67 genes.

1. Deoxyribokinase, EC 2.7.1.15
   ATP + 2-deoxy-D-ribose -> 2-deoxy-D-ribose 5-phosphate(2-) + ADP + proton  (cytosol)
   Genes: 518636.5.peg.1947 or 518636.5.peg.2813 or 518636.5.peg.3501 or 518636.5.peg.3696 or 518636.5.peg.3864 or 518636.5.peg.464 or 518636.5.peg.473 or (518636.5.peg.5439 and 518636.5.peg.5595) or 518636.5.peg.681 or 518636.5.peg.95

2. 2-Deoxy-D-ribose-5-phosphate acetaldehyde-lyase, EC 4.1.2.4
   2-deoxy-D-ribose 5-phosphate(2-) <-> Acetaldehyde + Glyceraldehyde 3-phosphate  (cytosol)
   Genes: 518636.5.peg.1943 or 518636.5.peg.1955 or 518636.5.peg.2970 or 518636.5.peg.4561 or 518636.5.peg.5438

3. 2-dehydro-3-deoxy-D-gluconate-6-phosphate, EC 4.1.2.14
   2-Dehydro-3-deoxy-D-gluconate 6-phosphate <-> Glyceraldehyde 3-phosphate + Pyruvate  (cytosol)
   Genes: 518636.5.1285_1.peg or 518636.5.1450_1.peg or 518636.5.2652_1.peg or 518636.5.4255_1.peg or 518636.5.5582_1.peg

4. Transaldolase, EC 2.2.1.2
   Glyceraldehyde 3-phosphate + Sedoheptulose 7-phosphate <-> D-Erythrose 4-phosphate + D-Fructose 6-phosphate  (cytosol)
   Genes: 518636.5.475_41.peg or 518636.5.5297_41.peg

5. Sedoheptulose 1,7-bisphosphate D-glyceraldehyde-3-phosphate-lyase, EC 4.1.2.13
   Sedoheptulose 1,7-bisphosphate <-> Dihydroxyacetone phosphate + D-Erythrose 4-phosphate  (cytosol)
   Genes: 518636.5.peg.2903 or 518636.5.peg.300 or (518636.5.peg.3963 and 518636.5.peg.3964) or 518636.5.peg.4007

6. Transketolase, EC 2.2.1.1
   D-Erythrose 4-phosphate + D-xylulose 5-phosphate(2-) <-> D-Fructose 6-phosphate + Glyceraldehyde 3-phosphate  (cytosol)
   Genes: 518636.5.3741_43.peg or 518636.5.3742_44.peg or 518636.5.4012_43.peg or 518636.5.4013_44.peg or 518636.5.474_42.peg or 518636.5.5248_43.peg or 518636.5.5249_44.peg or 518636.5.5299_43.peg or 518636.5.5300_44.peg or 518636.5.673_44.peg or 518636.5.674_43.peg or 518636.5.875_43.peg or 518636.5.877_44.peg

7. Transketolase, EC 2.2.1.1
   alpha-D-Ribose 5-phosphate + D-xylulose 5-phosphate(2-) <-> Glyceraldehyde 3-phosphate + Sedoheptulose 7-phosphate  (cytosol)
   Genes: 518636.5.3741_43.peg or 518636.5.3742_44.peg or 518636.5.4012_43.peg or 518636.5.4013_44.peg or 518636.5.474_42.peg or 518636.5.5248_43.peg or 518636.5.5249_44.peg or 518636.5.5299_43.peg or 518636.5.5300_44.peg or 518636.5.673_44.peg or 518636.5.674_43.peg or 518636.5.875_43.peg or 518636.5.877_44.peg

8. ATPSedoheptulose 7-phosphate 1-phosphotransferase, EC 2.7.1.11
   ATP + Sedoheptulose 7-phosphate -> ADP + proton + Sedoheptulose 1,7-bisphosphate  (cytosol)
   Genes: 518636.5.peg.2338 or 518636.5.peg.3082 or 518636.5.peg.898

9. 2-Deoxy-D-Ribose 1-Phosphate 1, 5-Phosphomutase Ec:5.4.2.7
   2-Deoxy-D-ribose 1-phosphate <-> 2-deoxy-D-ribose 5-phosphate(2-)  (cytosol)
   Genes: 518636.5.peg.3360

10. beta-D-Glucose-6-phosphateNADP+ 1-oxoreductase, EC 1.1.1.49
   beta-D-glucose 6-phosphate + Nicotinamide adenine dinucleotide phosphate <-> 6-phospho-D-glucono-1,5-lactone + proton + Nicotinamide adenine dinucleotide phosphate - reduced  (cytosol)
   Genes: 518636.5.5262_46.peg

11. 6-Phosphogluconolactonase, EC 3.1.1.31
   6-phospho-D-glucono-1,5-lactone + Water -> 6-Phospho-D-gluconate + proton  (cytosol)
   Genes: 518636.5.5260_32.peg

12. Phosphogluconate Dehydrogenase, EC 1.1.1.351, 1.1.1.44
   6-Phospho-D-gluconate + Nicotinamide adenine dinucleotide phosphate -> Carbon dioxide + Nicotinamide adenine dinucleotide phosphate - reduced + D-ribulose 5-phosphate(2-)  (cytosol)
   Genes: 518636.5.5261_18.peg

13. Ribulose 5-Phosphate 3-Epimerase, EC 5.1.3.1
   D-ribulose 5-phosphate(2-) <-> D-xylulose 5-phosphate(2-)  (cytosol)
   Genes: 518636.5.peg.3683 or 518636.5.peg.4460 or 518636.5.peg.932

14. Ribose-5-Phosphate Isomerase, EC 5.3.1.6
   alpha-D-Ribose 5-phosphate <-> D-ribulose 5-phosphate(2-)  (cytosol)
   Genes: 518636.5.1814_40.peg or 518636.5.5247_40.peg or 518636.5.933_40.peg

15. glucose 6-phosphate dehydrogenase
   D-Glucose 6-phosphate + Nicotinamide adenine dinucleotide phosphate -> 6-phospho-D-glucono-1,5-lactone + proton + Nicotinamide adenine dinucleotide phosphate - reduced  (cytosol)
   Genes: 518636.5.5262_46.peg

16. Gluconate dehydratase, EC 4.2.1.39
   D-gluconate -> 2-Dehydro-3-deoxy-D-gluconate + Water  (cytosol)
   Genes: 518636.5.peg.1080 or 518636.5.peg.1286 or 518636.5.peg.2653 or 518636.5.peg.3019 or 518636.5.peg.3320 or 518636.5.peg.530

17. gluconokinase, EC 2.7.1.12
   ATP + D-gluconate -> 6-Phospho-D-gluconate + ADP + proton  (cytosol)
   Genes: 518636.5.peg.4165

18. Phosphopentomutase, EC 5.4.2.-, 5.4.2.2, 5.4.2.7
   alpha-D-Ribose 1-phosphate <-> alpha-D-Ribose 5-phosphate  (cytosol)
   Genes: 518636.5.peg.3360

19. Phosphoribosylpyrophosphate Synthetase, EC 2.7.6.1
   ATP + alpha-D-Ribose 5-phosphate <-> AMP + proton + 5-Phospho-alpha-D-ribose 1-diphosphate  (cytosol)
   Genes: 518636.5.peg.1852 or 518636.5.peg.4410

20. Ribokinase, EC 2.7.1.15
   ATP + D-ribose -> ADP + proton + alpha-D-Ribose 5-phosphate  (cytosol)
   Genes: 518636.5.peg.1947 or 518636.5.peg.2813 or 518636.5.peg.3501 or 518636.5.peg.3696 or 518636.5.peg.3864 or 518636.5.peg.464 or 518636.5.peg.473 or (518636.5.peg.5439 and 518636.5.peg.5595) or 518636.5.peg.681 or 518636.5.peg.95

21. D-Ribulokinase, EC 2.7.1.47
   ATP + D-ribulose -> ADP + proton + D-ribulose 5-phosphate(2-)  (cytosol)
   Genes: 518636.5.peg.4590

22. L-ribulokinase (L-ribulose), EC 2.7.1.16
   ATP + L-Ribulose -> ADP + proton + L-Ribulose 5-phosphate  (cytosol)
   Genes: 518636.5.peg.4590

23. Xylulokinase, EC 2.7.1.17
   ATP + D-xylulose -> ADP + proton + D-xylulose 5-phosphate(2-)  (cytosol)
   Genes: 518636.5.peg.2552 or 518636.5.peg.3688 or 518636.5.peg.5631

Subsystem: Pentose phosphate pathway